Propanoate degradation in Idiomarina aquatica

Class: Organic acid metabolism. Proteins placed by automatic annotation (unreviewed entries).

Member: aconitate hydratase (EC 4.2.1.3); 2-methylcitrate dehydratase (EC 4.2.1.79). Genes: DEU29_101319 (A0A4R6PPW5)
  citrate = D-threo-isocitrate [RHEA:10336]
  (2S,3S)-2-methylcitrate = 2-methyl-cis-aconitate + H2O [RHEA:17725]
Member: aconitate hydratase (EC 4.2.1.3); 2-methylisocitrate dehydratase (EC 4.2.1.99). Genes: DEU29_1338 (A0A4R6NW10)
  citrate = D-threo-isocitrate [RHEA:10336]
  (2S,3R)-3-hydroxybutane-1,2,3-tricarboxylate = 2-methyl-cis-aconitate + H2O [RHEA:17941]
Member: methylisocitrate lyase (EC 4.1.3.30). Genes: prpB (DEU29_10517, A0A4R6PK47)
  (2S,3R)-3-hydroxybutane-1,2,3-tricarboxylate = pyruvate + succinate [RHEA:16809]
